Lipoprotein biosynthesis (N-acyl transfer) in Inmirania thermothiophila

Class: Protein modification. Proteins placed by automatic annotation (unreviewed entries).

Member: apolipoprotein N-acyltransferase (EC 2.3.1.269). Genes: lnt (EDC57_0768, A0A3N1Y7R0)
  N-terminal S-1,2-diacyl-sn-glyceryl-L-cysteinyl-[lipoprotein] + a glycerophospholipid = N-acyl-S-1,2-diacyl-sn-glyceryl-L-cysteinyl-[lipoprotein] + a 2-acyl-sn-glycero-3-phospholipid + H(+) [RHEA:48228]
